Propanoate metabolism - Edwardsiella piscicida EIB202
KEGG pathway etr00640
Organism: Edwardsiella piscicida EIB202 (Prokaryotes > Bacteria > Enterobacteria > Edwardsiella)
Genes are placed on KEGG's reference pathway by orthology. The organism may not use every step.
Class: Metabolism > Carbohydrate metabolism

[Reactions]
- (Z)-But-2-ene-1,2,3-tricarboxylate <=> (2S,3R)-3-Hydroxybutane-1,2,3-tricarboxylate. (2S,3R)-3-Hydroxybutane-1,2,3-tricarboxylate <=> (Z)-But-2-ene-1,2,3-tricarboxylate + H2O (R04425, EC 4.2.1.99). Catalysed by aconitate hydratase 2 / 2-methylisocitrate dehydratase: acnB (ETAE_0665).
- Propanoyl-CoA <=> Propionyladenylate. Propionyladenylate + CoA <=> AMP + Propanoyl-CoA (R00926, EC 6.2.1.1). Catalysed by acetyl-CoA synthetase: acs (ETAE_0188).
- Propionyladenylate <=> Propanoate. ATP + Propanoate <=> Diphosphate + Propionyladenylate (R01354, EC 6.2.1.1). Catalysed by acetyl-CoA synthetase: acs.
- Propanoyl phosphate <=> Propanoyl-CoA. Propanoyl-CoA + Orthophosphate <=> Propanoyl phosphate + CoA (R00921, EC 2.3.1.8). Catalysed by phosphate acetyltransferase: pta (ETAE_2398).
- 2-Oxobutanoate <=> Propanoyl-CoA. 2-Oxobutanoate + CoA <=> Propanoyl-CoA + Formate (R06987, EC 2.3.1.54). Catalysed by formate C-acetyltransferase: tdcE (ETAE_0897), pflB (ETAE_2182).
- Enzyme N6-(dihydrolipoyl)lysine => Enzyme N6-(lipoyl)lysine. Enzyme N6-(dihydrolipoyl)lysine + NAD+ <=> Enzyme N6-(lipoyl)lysine + NADH + H+ (R07618, EC 1.8.1.4). Catalysed by dihydrolipoyl dehydrogenase: lpdA (ETAE_0662), ETAE_3478.
- Propanoate <=> Propanoyl phosphate. ATP + Propanoate <=> ADP + Propanoyl phosphate (R01353, EC 2.7.2.1, 2.7.2.15). Catalysed by acetate kinase: ackA (ETAE_2397); propionate kinase: tdcD (ETAE_0896).
- Propenoyl-CoA => Propanoyl-CoA. Propanoyl-CoA + NADP+ <=> Propenoyl-CoA + NADPH + H+ (R00919, EC 1.3.1.-). Catalysed by acrylyl-CoA reductase (NADPH): ETAE_3141.
- Acetyl-CoA => Malonyl-CoA. ATP + Acetyl-CoA + HCO3- <=> ADP + Orthophosphate + Malonyl-CoA (R00742, EC 6.4.1.2). Catalysed by acetyl-CoA carboxylase, biotin carboxylase subunit: accC (ETAE_3146); acetyl-CoA carboxylase carboxyl transferase subunit alpha: accA (ETAE_0753); acetyl-CoA carboxylase carboxyl transferase subunit beta: accD (ETAE_2413); acetyl-CoA carboxylase biotin carboxyl carrier protein: accB (ETAE_3145).
- Succinate <=> Succinyl-CoA. ATP + Succinate + CoA <=> ADP + Orthophosphate + Succinyl-CoA (R00405, EC 6.2.1.5). Catalysed by succinyl-CoA synthetase alpha subunit: sucD (ETAE_2581); succinyl-CoA synthetase beta subunit: sucC (ETAE_2582).
- Glycerone phosphate => Methylglyoxal. Glycerone phosphate <=> Methylglyoxal + Orthophosphate (R01016, EC 4.2.3.3). Catalysed by methylglyoxal synthase: mgsA (ETAE_1275).
- Methylglyoxal => Hydroxyacetone. Methylglyoxal + NADPH + H+ <=> Hydroxyacetone + NADP+ (R02528, EC 1.1.1.-). Catalysed by NADP-dependent alcohol dehydrogenase: ETAE_0240, ETAE_1334.
- Hydroxyacetone => Propane-1,2-diol. Propane-1,2-diol + NAD+ <=> Hydroxyacetone + NADH + H+ (R10717, EC 1.1.1.6). Catalysed by glycerol dehydrogenase: gldA (ETAE_0899).
- Propane-1,2-diol <=> (S)-Lactaldehyde. Propane-1,2-diol + NAD+ <=> (S)-Lactaldehyde + NADH + H+ (R02257, EC 1.1.1.77). Catalysed by lactaldehyde reductase: fucO (ETAE_0294).
- (S)-Lactaldehyde <=> Methylglyoxal. (S)-Lactaldehyde + NAD+ <=> Methylglyoxal + NADH + H+ (R10715, EC 1.1.1.6). Catalysed by glycerol dehydrogenase: gldA.

[Compounds on the reference map, across all species]
Acetyl-CoA; Oxaloacetate; Succinate; Thiamin diphosphate; Malonyl-CoA; Succinyl-CoA; beta-Alanine; Propanoyl-CoA; 2-Oxobutanoate; Glycerone phosphate; Propanoate; (S)-Lactate; 3-Oxopropanoate; (S)-Lactaldehyde; Propanal; Acrylic acid; Methylglyoxal; Propane-1,2-diol; (S)-Methylmalonyl-CoA; Propynoate; Lactoyl-CoA; Propenoyl-CoA; 3-Hydroxypropanoate; (R)-Methylmalonyl-CoA; Methylmalonate; 2-Methylcitrate; beta-Alanyl-CoA; Propanoyl phosphate; (Z)-But-2-ene-1,2,3-tricarboxylate; (2S,3R)-3-Hydroxybutane-1,2,3-tricarboxylate; Hydroxyacetone; 3-Hydroxypropionyl-CoA; Propane-1-ol; Propionyladenylate; 2-Hydroxybutanoic acid; 3-Oxopropionyl-CoA; (S)-Methylmalonate semialdehyde; Enzyme N6-(lipoyl)lysine; Enzyme N6-(dihydrolipoyl)lysine; 2-(alpha-Hydroxypropyl)thiamine diphosphate; Enzyme N6-(S-propyldihydrolipoyl)lysine; 2-Methyl-trans-aconitate

[Related pathways]
- Glycolysis / Gluconeogenesis; Citrate cycle (TCA cycle); Glycine, serine and threonine metabolism; Cysteine and methionine metabolism; Valine, leucine and isoleucine degradation; beta-Alanine metabolism; Pyruvate metabolism; C5-Branched dibasic acid metabolism; Pantothenate and CoA biosynthesis
